Organism: Aquariibacter albus. Proteins placed by automatic annotation (unreviewed entries).

Sub-pathway: AMP from IMP
Step 1 of 2: adenylosuccinate synthase (EC 6.3.4.4). Genes: purA (H4F90_03805, A0A839HI44)
  IMP + L-aspartate + GTP = N(6)-(1,2-dicarboxyethyl)-AMP + GDP + phosphate + 2 H(+) [RHEA:15753]
Step 2 of 2: adenylosuccinate lyase (EC 4.3.2.2). Genes: purB (H4F90_13560, A0A839HLY7)
  (2S)-2-[5-amino-1-(5-phospho-beta-D-ribosyl)imidazole-4-carboxamido]succinate = 5-amino-1-(5-phospho-beta-D-ribosyl)imidazole-4-carboxamide + fumarate [RHEA:23920]
  N(6)-(1,2-dicarboxyethyl)-AMP = fumarate + AMP [RHEA:16853]

Pathway: AMP biosynthesis via de novo pathway (purine metabolism) in Aquariibacter albus.
